# Protein homeostasis > ubiquitin-proteasome system > ubiquitin-fold protein conjugation > URM conjugation > ubiquitin-fold protein (URM1)

Organism: Actinidia chinensis
Source: MapMan bin assignment (PLAZA 5.0)

Genes assigned to this bin (2):
- Actinidia09582
- Actinidia31456

Identifier: 19.2.2.7.1
Parent bin: Protein homeostasis > ubiquitin-proteasome system > ubiquitin-fold protein conjugation > URM conjugation
